DNA damage response > homologous recombination repair (HR) > BRCC DNA-damage response complex > component NBA1
Dioscorea dumetorum, MapMan bin assignment (PLAZA 5.0)

Identifier: 14.3.2.5
Parent bin: DNA damage response > homologous recombination repair (HR) > BRCC DNA-damage response complex

Genes assigned to this bin (1):
- DDU314G0443
